EMBL GEMs Saccharomonospora paurometabolica YIM 90007: Carbohydrates and related molecules
Organism: Saccharomonospora paurometabolica YIM 90007
10 reactions and 6 genes.
The model file names no subsystems; reactions are grouped by the subsystem or pathway that their identifiers have in BiGG, VMH, KEGG or MetaCyc, so a group may be only a fragment of its pathway.

reaction | equation | compartment | EC | gene rule | PMID
Alpha amylase | Starch -> Dextrin | extracellular space | 3.2.1.1 | WP_007025012.1 | -
Aldehyde dehydrogenase  propanal  NAD | H2O + Nicotinamide adenine dinucleotide + Propanal -> 2 H+ + Nicotinamide adenine dinucleotide - reduced + Propionate (n-C3:0) | cytosol | - | WP_007025221.1 or WP_028662692.1 | -
Aldehyde dehydrogenase  aminoacetaldehyde  NAD | H2O + Nicotinamide adenine dinucleotide + Aminoacetaldehyde -> Glycine + H+ + Nicotinamide adenine dinucleotide - reduced | cytosol | - | WP_007025221.1 or WP_028662692.1 | -
Aldehyde dehydrogenase  hexanal  NAD | H2O + Nicotinamide adenine dinucleotide + Hexanal -> 2 H+ + Hexanoate (n-C6:0) + Nicotinamide adenine dinucleotide - reduced | cytosol | 1.2.1.3, 1.2.1.36, 1.2.1.48 | WP_007025221.1 or WP_028662692.1 | -
Arabinose reductase | L-Arabinose + H+ + Nicotinamide adenine dinucleotide phosphate - reduced <-> Nicotinamide adenine dinucleotide phosphate + L Arabinitol | cytosol | 1.1.1.2, 1.1.1.21 | WP_007026532.1 | -
Glyoxalate carboligase | 2 Glyoxylate + H+ -> CO2 + 2 Hydroxy 3 oxopropanoate | cytosol | 4.1.1.47 | WP_007024016.1 | -
2 hydroxy 3 oxopropionate reductase  NAD | (R)-Glycerate + Nicotinamide adenine dinucleotide <-> H+ + Nicotinamide adenine dinucleotide - reduced + 2 Hydroxy 3 oxopropanoate | cytosol | 1.1.1, 1.1.1.60 | - | -
Gluconokinase | ATP + D Gluconate -> 6-Phospho-D-gluconate + ADP + H+ | cytosol | 2.7.1.12 | - | -
B phosphoglucomutase | Beta D glucose 6 phosphate <-> Beta D Glucose 1 phosphate | cytosol | 5.4.2.6 | - | -
Tartrate decarboxylase | H+ + L-tartrate -> CO2 + (R)-Glycerate | cytosol | 4.1.1.73 | WP_028662252.1 | -

Genes: WP_007025012.1, WP_007025221.1, WP_028662692.1, WP_007026532.1, WP_007024016.1, WP_028662252.1